Organism: Magnolia biondii
Source: MapMan bin assignment (PLAZA 5.0)

Genes assigned to this bin (2):
- MBI17_g12066_MAGBIO
- MBI18_g38395_MAGBIO

MapMan bin: RNA processing > RNA 5'-end capping > mRNA cap methyltransferase
Identifier: 16.1.2
Parent bin: RNA processing > RNA 5'-end capping
